Organism: Brevibacillus parabrevis. Proteins placed by automatic annotation (unreviewed entries).

Member: ethanolamine ammonia-lyase (EC 4.3.1.7). Genes: eutC (BPA01_07600, A0A4Y3P9L3), eutB (BPA01_18500, A0A4Y3PCK8), eutB (BPA01_07590, A0A4Y3PJ69), eutC (BPA01_18510, A0A4Y3PPI9)
  ethanolamine = acetaldehyde + NH4(+) [RHEA:15313]

Pathway: ethanolamine degradation (amine and polyamine degradation) in Brevibacillus parabrevis.
